# Protein biosynthesis > organelle machinery > mitochondrial ribosome > small ribosomal subunit proteome > component mtRPS16

Organism: Brassica napus
Source: MapMan bin assignment (PLAZA 5.0)

Genes assigned to this bin (5):
- A02p08860
- A01p03870
- A10p14260
- C01p04180
- C02p14770

Identifier: 17.7.1.2.14
Parent bin: Protein biosynthesis > organelle machinery > mitochondrial ribosome > small ribosomal subunit proteome
